Pathway: Nicotinate and nicotinamide metabolism - Clostridium neonatale
KEGG pathway cnn00760
Organism: Clostridium neonatale (Prokaryotes > Bacteria > Clostridia > Clostridium)
The steps and any description are KEGG's general ones. This genome's genes are matched to them by orthology.
Class: Metabolism > Metabolism of cofactors and vitamins

## Reactions
  Nicotinate D-ribonucleotide <=> Deamino-NAD+. ATP + Nicotinate D-ribonucleotide <=> Diphosphate + Deamino-NAD+ (R03005, EC 2.7.7.18). Catalysed by nicotinate-nucleotide adenylyltransferase: nadD (CNEO_0727).
  Deamino-NAD+ => NAD+. ATP + Deamino-NAD+ + L-Glutamine + H2O <=> AMP + Diphosphate + NAD+ + L-Glutamate (R00257, EC 6.3.5.1). Catalysed by NAD+ synthase (glutamine-hydrolysing): nadE (CNEO_3483).
  Nicotinate D-ribonucleotide <=> Nicotinate. Nicotinate D-ribonucleotide + Diphosphate + ADP + Orthophosphate <=> Nicotinate + 5-Phospho-alpha-D-ribose 1-diphosphate + ATP + H2O + H+ (R01724, EC 6.3.4.21). Catalysed by nicotinate phosphoribosyltransferase: pncB (CNEO_1817), pncB (CNEO_2222).
  Nicotinate D-ribonucleotide => Nicotinate D-ribonucleoside. Nicotinate D-ribonucleotide + H2O <=> Nicotinate D-ribonucleoside + Orthophosphate (R03346, EC 3.1.3.5). Catalysed by 5'-nucleotidase / UDP-sugar diphosphatase: CNEO_1842.
  Nicotinate D-ribonucleoside <=> Nicotinate. Nicotinate D-ribonucleoside + Orthophosphate <=> Nicotinate + alpha-D-Ribose 1-phosphate + H+ (R02295, EC 2.4.2.1). Catalysed by purine-nucleoside phosphorylase: pupG (CNEO_3177); purine-nucleoside phosphorylase: deoD (CNEO_1390), deoD (CNEO_3017).
  Nicotinamide D-ribonucleotide <=> NAD+. ATP + Nicotinamide D-ribonucleotide <=> Diphosphate + NAD+ (R00137, EC 2.7.7.18). Catalysed by nicotinate-nucleotide adenylyltransferase: nadD.
  NAD+ => NADP+. ATP + NAD+ <=> ADP + NADP+ (R00104, EC 2.7.1.23). Catalysed by NAD+ kinase: CNEO_2121.
  NAD+ => Nicotinamide. NAD+ + Histone N6-acetyl-L-lysine + H2O <=> Nicotinamide + Histone-L-lysine + O-Acetyl-ADP-ribose + H+ (R10633, EC 2.3.1.286). Catalysed by NAD-dependent protein deacetylase/lipoamidase: srtN (CNEO_4486).
  NAD+ => Nicotinamide. NAD+ + Protein N6-acetyl-L-lysine + H2O <=> Nicotinamide + Protein lysine + O-Acetyl-ADP-ribose + H+ (R10634, EC 2.3.1.286). Catalysed by NAD-dependent protein deacetylase/lipoamidase: srtN.
  Nicotinamide D-ribonucleotide => Nicotinamide-beta-riboside. Nicotinamide D-ribonucleotide + H2O <=> Nicotinamide-beta-riboside + Orthophosphate (R02323, EC 3.1.3.5). Catalysed by 5'-nucleotidase / UDP-sugar diphosphatase: CNEO_1842.
  Nicotinamide-beta-riboside <=> Nicotinamide. Nicotinamide-beta-riboside + Orthophosphate <=> Nicotinamide + alpha-D-Ribose 1-phosphate (R02294, EC 2.4.2.1). Catalysed by purine-nucleoside phosphorylase: pupG; purine-nucleoside phosphorylase: deoD.
